Fatty acid elongation - Neogale vison (American mink)
KEGG pathway nvs00062
Organism: Neogale vison (American mink) (Eukaryotes > Animals > Mammals > Carnivora)
The steps and any description are KEGG's general ones. This genome's genes are matched to them by orthology.
Class: Metabolism > Lipid metabolism

[Fatty acid elongation in mitochondria (module M00085, complete in this genome)]
Step 1: Acyl-CoA + Acetyl-CoA => 3-Oxoacyl-CoA. Acyl-CoA + Acetyl-CoA <=> CoA + 3-Oxoacyl-CoA (R00391, EC 2.3.1.16). Catalysed by acetyl-CoA acyltransferase 2: ACAA2 (122902889); acetyl-CoA acyltransferase: HADHB (122915246).
Step 2: 3-Oxoacyl-CoA <=> (3S)-3-Hydroxyacyl-CoA. (3S)-3-Hydroxyacyl-CoA + NAD+ <=> 3-Oxoacyl-CoA + NADH + H+ (R01778, EC 1.1.1.211, 1.1.1.35). Catalysed by 3-hydroxyacyl-CoA dehydrogenase: HADH (122889283); enoyl-CoA hydratase / long-chain 3-hydroxyacyl-CoA dehydrogenase: HADHA (122915249).
Step 3: (3S)-3-Hydroxyacyl-CoA <=> trans-2,3-Dehydroacyl-CoA. (3S)-3-Hydroxyacyl-CoA <=> trans-2,3-Dehydroacyl-CoA + H2O (R02685, EC 4.2.1.17). Catalysed by enoyl-CoA hydratase: ECHS1 (122901243); enoyl-CoA hydratase / long-chain 3-hydroxyacyl-CoA dehydrogenase: HADHA.
Step 4: trans-2,3-Dehydroacyl-CoA => Acyl-CoA. Acyl-CoA + NADP+ <=> trans-2,3-Dehydroacyl-CoA + NADPH + H+ (R07162, EC 1.3.1.38). Catalysed by mitochondrial enoyl-[acyl-carrier protein] reductase / trans-2-enoyl-CoA reductase: MECR (122899666).
Step 5: From the substrate of step 1: Butanoyl-CoA + Acetyl-CoA => 3-Oxohexanoyl-CoA. Acetyl-CoA + Butanoyl-CoA <=> CoA + 3-Oxohexanoyl-CoA (R01177, EC 2.3.1.16). Catalysed by acetyl-CoA acyltransferase 2: ACAA2; acetyl-CoA acyltransferase: HADHB.
Step 6: 3-Oxohexanoyl-CoA <=> (S)-Hydroxyhexanoyl-CoA. (S)-Hydroxyhexanoyl-CoA + NAD+ <=> 3-Oxohexanoyl-CoA + NADH + H+ (R04748, EC 1.1.1.211, 1.1.1.35). Catalysed by 3-hydroxyacyl-CoA dehydrogenase: HADH; enoyl-CoA hydratase / long-chain 3-hydroxyacyl-CoA dehydrogenase: HADHA.
Step 7: (S)-Hydroxyhexanoyl-CoA <=> trans-Hex-2-enoyl-CoA. (S)-Hydroxyhexanoyl-CoA <=> trans-Hex-2-enoyl-CoA + H2O (R04749, EC 4.2.1.17). Catalysed by enoyl-CoA hydratase: ECHS1; enoyl-CoA hydratase / long-chain 3-hydroxyacyl-CoA dehydrogenase: HADHA.
Step 8: trans-Hex-2-enoyl-CoA => Hexanoyl-CoA. trans-Hex-2-enoyl-CoA + NADPH + H+ <=> Hexanoyl-CoA + NADP+ (R06985, EC 1.3.1.38). Catalysed by mitochondrial enoyl-[acyl-carrier protein] reductase / trans-2-enoyl-CoA reductase: MECR.
Step 9: Hexanoyl-CoA + Acetyl-CoA => 3-Oxooctanoyl-CoA. Hexanoyl-CoA + Acetyl-CoA <=> CoA + 3-Oxooctanoyl-CoA (R04747, EC 2.3.1.16). Catalysed by acetyl-CoA acyltransferase 2: ACAA2; acetyl-CoA acyltransferase: HADHB.
Step 10: 3-Oxooctanoyl-CoA <=> (S)-3-Hydroxyoctanoyl-CoA. (S)-3-Hydroxyoctanoyl-CoA + NAD+ <=> 3-Oxooctanoyl-CoA + NADH + H+ (R04745, EC 1.1.1.211, 1.1.1.35). Catalysed by 3-hydroxyacyl-CoA dehydrogenase: HADH; enoyl-CoA hydratase / long-chain 3-hydroxyacyl-CoA dehydrogenase: HADHA.
Step 11: (S)-3-Hydroxyoctanoyl-CoA <=> trans-Oct-2-enoyl-CoA. (S)-3-Hydroxyoctanoyl-CoA <=> trans-Oct-2-enoyl-CoA + H2O (R04746, EC 4.2.1.17). Catalysed by enoyl-CoA hydratase: ECHS1; enoyl-CoA hydratase / long-chain 3-hydroxyacyl-CoA dehydrogenase: HADHA.
Step 12: trans-Oct-2-enoyl-CoA => Octanoyl-CoA. Octanoyl-CoA + NADP+ <=> trans-Oct-2-enoyl-CoA + NADPH + H+ (R03776, EC 1.3.1.38). Catalysed by mitochondrial enoyl-[acyl-carrier protein] reductase / trans-2-enoyl-CoA reductase: MECR.
Step 13: Octanoyl-CoA + Acetyl-CoA => 3-Oxodecanoyl-CoA. Octanoyl-CoA + Acetyl-CoA <=> CoA + 3-Oxodecanoyl-CoA (R03778, EC 2.3.1.16). Catalysed by acetyl-CoA acyltransferase 2: ACAA2; acetyl-CoA acyltransferase: HADHB.
Step 14: 3-Oxodecanoyl-CoA <=> (S)-Hydroxydecanoyl-CoA. (S)-Hydroxydecanoyl-CoA + NAD+ <=> 3-Oxodecanoyl-CoA + NADH + H+ (R04743, EC 1.1.1.211, 1.1.1.35). Catalysed by 3-hydroxyacyl-CoA dehydrogenase: HADH; enoyl-CoA hydratase / long-chain 3-hydroxyacyl-CoA dehydrogenase: HADHA.
Step 15: (S)-Hydroxydecanoyl-CoA <=> trans-Dec-2-enoyl-CoA. (S)-Hydroxydecanoyl-CoA <=> trans-Dec-2-enoyl-CoA + H2O (R04744, EC 4.2.1.17). Catalysed by enoyl-CoA hydratase: ECHS1; enoyl-CoA hydratase / long-chain 3-hydroxyacyl-CoA dehydrogenase: HADHA.
Step 16: trans-Dec-2-enoyl-CoA => Decanoyl-CoA. Decanoyl-CoA + NADP+ <=> trans-Dec-2-enoyl-CoA + NADPH + H+ (R04753, EC 1.3.1.38). Catalysed by mitochondrial enoyl-[acyl-carrier protein] reductase / trans-2-enoyl-CoA reductase: MECR.
Step 17: Decanoyl-CoA + Acetyl-CoA => 3-Oxododecanoyl-CoA. Decanoyl-CoA + Acetyl-CoA <=> CoA + 3-Oxododecanoyl-CoA (R04742, EC 2.3.1.16). Catalysed by acetyl-CoA acyltransferase 2: ACAA2; acetyl-CoA acyltransferase: HADHB.
Step 18: 3-Oxododecanoyl-CoA <=> (S)-3-Hydroxydodecanoyl-CoA. (S)-3-Hydroxydodecanoyl-CoA + NAD+ <=> 3-Oxododecanoyl-CoA + NADH + H+ (R04741, EC 1.1.1.211, 1.1.1.35). Catalysed by 3-hydroxyacyl-CoA dehydrogenase: HADH; enoyl-CoA hydratase / long-chain 3-hydroxyacyl-CoA dehydrogenase: HADHA.
Step 19: (S)-3-Hydroxydodecanoyl-CoA <=> 2-trans-Dodecenoyl-CoA. (S)-3-Hydroxydodecanoyl-CoA <=> 2-trans-Dodecenoyl-CoA + H2O (R04170, EC 4.2.1.17). Catalysed by enoyl-CoA hydratase: ECHS1; enoyl-CoA hydratase / long-chain 3-hydroxyacyl-CoA dehydrogenase: HADHA.
Step 20: 2-trans-Dodecenoyl-CoA => Lauroyl-CoA. Lauroyl-CoA + NADP+ <=> 2-trans-Dodecenoyl-CoA + NADPH + H+ (R03856, EC 1.3.1.38). Catalysed by mitochondrial enoyl-[acyl-carrier protein] reductase / trans-2-enoyl-CoA reductase: MECR.
Step 21: Lauroyl-CoA + Acetyl-CoA => 3-Oxotetradecanoyl-CoA. Lauroyl-CoA + Acetyl-CoA <=> CoA + 3-Oxotetradecanoyl-CoA (R03858, EC 2.3.1.16). Catalysed by acetyl-CoA acyltransferase 2: ACAA2; acetyl-CoA acyltransferase: HADHB.
Step 22: 3-Oxotetradecanoyl-CoA <=> (S)-3-Hydroxytetradecanoyl-CoA. (S)-3-Hydroxytetradecanoyl-CoA + NAD+ <=> 3-Oxotetradecanoyl-CoA + NADH (R04739, EC 1.1.1.211, 1.1.1.35). Catalysed by 3-hydroxyacyl-CoA dehydrogenase: HADH; enoyl-CoA hydratase / long-chain 3-hydroxyacyl-CoA dehydrogenase: HADHA.
Step 23: (S)-3-Hydroxytetradecanoyl-CoA <=> trans-Tetradec-2-enoyl-CoA. (S)-3-Hydroxytetradecanoyl-CoA <=> trans-Tetradec-2-enoyl-CoA + H2O (R04740, EC 4.2.1.17). Catalysed by enoyl-CoA hydratase: ECHS1; enoyl-CoA hydratase / long-chain 3-hydroxyacyl-CoA dehydrogenase: HADHA.
Step 24: trans-Tetradec-2-enoyl-CoA => Tetradecanoyl-CoA. Tetradecanoyl-CoA + NADP+ <=> trans-Tetradec-2-enoyl-CoA + NADPH + H+ (R03989, EC 1.3.1.38). Catalysed by mitochondrial enoyl-[acyl-carrier protein] reductase / trans-2-enoyl-CoA reductase: MECR.
Step 25: Tetradecanoyl-CoA + Acetyl-CoA => 3-Oxopalmitoyl-CoA. Tetradecanoyl-CoA + Acetyl-CoA <=> CoA + 3-Oxopalmitoyl-CoA (R03991, EC 2.3.1.16). Catalysed by acetyl-CoA acyltransferase 2: ACAA2; acetyl-CoA acyltransferase: HADHB.
Step 26: 3-Oxopalmitoyl-CoA <=> (S)-3-Hydroxyhexadecanoyl-CoA. (S)-3-Hydroxyhexadecanoyl-CoA + NAD+ <=> 3-Oxopalmitoyl-CoA + NADH + H+ (R04737, EC 1.1.1.211, 1.1.1.35). Catalysed by 3-hydroxyacyl-CoA dehydrogenase: HADH; enoyl-CoA hydratase / long-chain 3-hydroxyacyl-CoA dehydrogenase: HADHA.
Step 27: (S)-3-Hydroxyhexadecanoyl-CoA <=> trans-Hexadec-2-enoyl-CoA. (S)-3-Hydroxyhexadecanoyl-CoA <=> trans-Hexadec-2-enoyl-CoA + H2O (R04738, EC 4.2.1.17). Catalysed by enoyl-CoA hydratase: ECHS1; enoyl-CoA hydratase / long-chain 3-hydroxyacyl-CoA dehydrogenase: HADHA.
Step 28: trans-Hexadec-2-enoyl-CoA => Palmitoyl-CoA. Palmitoyl-CoA + NADP+ <=> trans-Hexadec-2-enoyl-CoA + NADPH + H+ (R01278, EC 1.3.1.38). Catalysed by mitochondrial enoyl-[acyl-carrier protein] reductase / trans-2-enoyl-CoA reductase: MECR.

[Further reactions]
- Palmitoyl-CoA => Hexadecanoic acid. Palmitoyl-CoA + H2O <=> CoA + Hexadecanoic acid (R01274, EC 3.1.2.2, 3.1.2.22). Catalysed by acyl-coenzyme A thioesterase 1/2/4: 122892989, 122893762; palmitoyl-protein thioesterase: 122897929, PPT1 (122899808), PPT2 (122911290); acyl-coenzyme A thioesterase 7: ACOT7 (122899383).
- Malonyl-CoA + Very-long-chain acyl-CoA => Very-long-chain 3-oxoacyl-CoA. Very-long-chain acyl-CoA + Malonyl-CoA <=> Very-long-chain 3-oxoacyl-CoA + CO2 + CoA (R10825, EC 2.3.1.199). Catalysed by elongation of very long chain fatty acids protein 6: ELOVL6 (122889259); elongation of very long chain fatty acids protein 2: ELOVL2 (122912747); elongation of very long chain fatty acids protein 5: ELOVL5 (122909183); elongation of very long chain fatty acids protein 1: ELOVL1 (122899858); elongation of very long chain fatty acids protein 3: ELOVL3 (122901050); elongation of very long chain fatty acids protein 4: ELOVL4 (122905168); elongation of very long chain fatty acids protein 7: ELOVL7 (122889236).
- Very-long-chain 3-oxoacyl-CoA => Very-long-chain (3R)-3-hydroxyacyl-CoA. Very-long-chain (3R)-3-hydroxyacyl-CoA + NADP+ <=> Very-long-chain 3-oxoacyl-CoA + NADPH + H+ (R10826, EC 1.1.1.330). Catalysed by 17beta-estradiol 17-dehydrogenase / very-long-chain 3-oxoacyl-CoA reductase: HSD17B12 (122912858).
- Very-long-chain (3R)-3-hydroxyacyl-CoA => Very-long-chain trans-2,3-dehydroacyl-CoA. Very-long-chain (3R)-3-hydroxyacyl-CoA <=> Very-long-chain trans-2,3-dehydroacyl-CoA + H2O (R10827, EC 4.2.1.134). Catalysed by very-long-chain (3R)-3-hydroxyacyl-CoA dehydratase: HACD1 (122891428), HACD3 (122894199), HACD2 (122908868), HACD4 (122917567).
- Very-long-chain trans-2,3-dehydroacyl-CoA => Long-chain acyl-CoA. Very-long-chain acyl-CoA + NADP+ <=> Very-long-chain trans-2,3-dehydroacyl-CoA + NADPH + H+ (R10828, EC 1.3.1.93). Catalysed by very-long-chain enoyl-CoA reductase: TECR (122909544).
- Long-chain acyl-CoA => Long-chain fatty acid. Long-chain acyl-CoA + H2O <=> Long-chain fatty acid + CoA (R09450, EC 3.1.2.2). Catalysed by acyl-coenzyme A thioesterase 1/2/4: 122892989, 122893762; acyl-coenzyme A thioesterase THEM4: 122890259, THEM4 (122900522); acyl-coenzyme A thioesterase 7: ACOT7; acyl-coenzyme A thioesterase THEM5: THEM5 (122900523); acyl-coenzyme A thioesterase MBLAC2: MBLAC2 (122917621).

[Modules complete in this genome]
- Fatty acid elongation in endoplasmic reticulum (M00415)
- Fatty acid elongation in mitochondria (M00085)
